L-arabinose degradation via L-ribulose in Cellulosimicrobium protaetiae

Class: Carbohydrate degradation. Proteins placed by automatic annotation (unreviewed entries).

Sub-pathway: D-xylulose 5-phosphate from L-arabinose (bacterial route)
Step 1 of 3: L-arabinose isomerase (EC 5.3.1.4). Genes: araA (FIC82_017380, A0A6M5UGD2)
  beta-L-arabinopyranose = L-ribulose [RHEA:14821]
